Ethanolamine degradation in Natrinema versiforme JCM 10478

Class: Amine and polyamine degradation. Proteins placed by automatic annotation (unreviewed entries).

Member: ethanolamine ammonia-lyase (EC 4.3.1.7). Genes: eutC (C489_05593, L9Y5H6), eutB (C489_05598, L9Y7S3)
  ethanolamine = acetaldehyde + NH4(+) [RHEA:15313]
